A KEGG organism pathway
Organism: Selenomonas dianae (Prokaryotes > Bacteria > other Bacillota > Selenomonas)
Derived from the reference map by orthology, which does not show that the pathway is active here.

Reactions:
* Cys-Gly => Glycine + L-Cysteine. Cys-Gly + H2O <=> L-Cysteine + Glycine (R00899, EC 3.4.13.-). Catalysed by dipeptidase D: pepD (QU667_03605).
* R-S-Cysteinylglycine => S-Substituted L-cysteine + Glycine. R-S-Cysteinylglycine + H2O <=> S-Substituted L-cysteine + Glycine (R04951, EC 3.4.13.-). Catalysed by dipeptidase D: pepD.
* Putrescine => Spermidine. S-Adenosylmethioninamine + Putrescine <=> 5'-Methylthioadenosine + Spermidine (R01920, EC 2.5.1.16). Catalysed by spermidine synthase: speE (QU667_06320).
* Cadaverine => Aminopropylcadaverine. S-Adenosylmethioninamine + Cadaverine <=> 5'-Methylthioadenosine + Aminopropylcadaverine (R08359, EC 2.5.1.16). Catalysed by spermidine synthase: speE.

Name of this pathway: Glutathione metabolism - Selenomonas dianae
KEGG pathway sdia00480
Class: Metabolism > Metabolism of other amino acids
